Erythritol degradation in Microvirga tunisiensis

Class: Carbohydrate metabolism. Proteins placed by automatic annotation (unreviewed entries).

Member: L-erythrulose-1-phosphate isomerase (EC 5.3.1.33). Genes: tpiA (FS320_25935, A0A5N7MQV0)
  L-erythrulose 1-phosphate = D-erythrulose 4-phosphate [RHEA:49588]
